AGORA2 Vibrio fluvialis PG41: Folate metabolism
Organism: Vibrio fluvialis PG41
24 reactions and 18 genes.

1. 4-amino-4-deoxychorismate synthase (ADCS), EC 2.6.1.85
   chorismate + L-glutamine -> 4-amino-4-deoxychorismate + L-glutamate  (cytosol)
   Genes: ((g.210314.CDS.1034)) or ((g.210314.CDS.26)) or ((g.210314.CDS.3206))

2. 4-aminobenzoate synthase (ADCL), EC 4.1.3.38
   4-amino-4-deoxychorismate -> 4-Aminobenzoate + proton + Pyruvate  (cytosol)
   Genes: g.210314.CDS.2487

3. dihydropteroate synthase (DHPS), EC 2.5.1.15
   2-Amino-4-hydroxy-6-hydroxymethyl-7,8-dihydropteridine + 4-Aminobenzoate -> Dihydropteroate + Water  (cytosol)
   Genes: g.210314.CDS.4493

4. dihydrofolate synthase (DHFS), EC 6.3.2.12
   ATP + Dihydropteroate + L-glutamate -> ADP + 7,8-Dihydrofolate + proton + hydrogenphosphate  (cytosol)
   Genes: (g.210314.CDS.102) and (g.210314.CDS.102)

5. dihydrofolate reductase (DHFOR2), EC 1.5.1.3
   7,8-Dihydrofolate + Nicotinamide adenine dinucleotide phosphate <-> Folate + Nicotinamide adenine dinucleotide phosphate - reduced  (cytosol)
   Genes: g.210314.CDS.4484

6. Dihydrofolate Reductase (DHFR), EC 1.5.1.3
   7,8-Dihydrofolate + proton + Nicotinamide adenine dinucleotide phosphate - reduced <-> Nicotinamide adenine dinucleotide phosphate + 5,6,7,8-Tetrahydrofolate  (cytosol)
   Genes: g.210314.CDS.4484

7. TetrahydrofolateL-glutamate gamma-ligase (ADP-forming) (FPGS_tm), EC 6.3.2.17
   ATP + L-glutamate + 5,6,7,8-Tetrahydrofolate -> ADP + proton + hydrogenphosphate + Tetrahydrofolyl-[Glu](2)  (cytosol)
   Genes: (g.210314.CDS.102) and (g.210314.CDS.102)

8. Formate-Tetrahydrofolate Ligase (FTHFL), EC 6.3.2.17
   ATP + Formate + 5,6,7,8-Tetrahydrofolate -> 10-Formyltetrahydrofolate + ADP + hydrogenphosphate  (cytosol)
   Genes: g.210314.CDS.1601

9. Folylpolyglutamate Synthetase (10Fthf) (FPGS7), EC 6.3.2.17
   10-Formyltetrahydrofolate + ATP + 4 L-glutamate -> 10-formyltetrahydrofolate-[Glu](5) + ADP + 3 Water + proton + hydrogenphosphate  (cytosol)
   Genes: (g.210314.CDS.102) and (g.210314.CDS.102)

10. formyltetrahydrofolate deformylase (FTHFD), EC 3.5.1.10
   10-Formyltetrahydrofolate + Water -> Formate + proton + 5,6,7,8-Tetrahydrofolate  (cytosol)
   Genes: g.210314.CDS.677

11. Glutamate formiminotransferase (EC 2.1.2.5) @ Glutamate formyltransferase (GLUFORT)
   5-Formiminotetrahydrofolate + L-glutamate <-> N-Formimidoyl-L-glutamate + proton + 5,6,7,8-Tetrahydrofolate  (cytosol)
   Genes: g.210314.CDS.4614

12. Glycine Cleavage System (GLYCL), EC 2.1.2.10
   Glycine + Nicotinamide adenine dinucleotide + 5,6,7,8-Tetrahydrofolate -> Carbon dioxide + 5,10-Methylenetetrahydrofolate + Nicotinamide adenine dinucleotide - reduced + Ammonium  (cytosol)
   Genes: g.210314.CDS.3320

13. methylenetetrahydrofolate reductase NADPH2 (METFR), EC 1.5.1.20
   5-Methyltetrahydrofolate + Nicotinamide adenine dinucleotide phosphate <-> 2 proton + 5,10-Methylenetetrahydrofolate + Nicotinamide adenine dinucleotide phosphate - reduced  (cytosol)
   Genes: g.210314.CDS.1265

14. Methylenetetrahydrofolate Dehydrogenase (NADP) (MTHFD), EC 1.5.1.5
   5,10-Methylenetetrahydrofolate + Nicotinamide adenine dinucleotide phosphate <-> 5,10-Methenyltetrahydrofolate + Nicotinamide adenine dinucleotide phosphate - reduced  (cytosol)
   Genes: (g.210314.CDS.853) and (g.210314.CDS.853)

15. aminomethyltransferase (FOMETR)
   5-formyltetrahydrofolate(2-) + proton <-> Water + 5,10-Methenyltetrahydrofolate  (cytosol)
   Genes: g.210314.CDS.3320

16. Methenyltetrahydrofolate Cyclohydrolase (MTHFC), EC 3.5.4.9
   Water + 5,10-Methenyltetrahydrofolate <-> 10-Formyltetrahydrofolate + proton  (cytosol)
   Genes: ((g.210314.CDS.1601)) or ((g.210314.CDS.853) and (g.210314.CDS.853))

17. dihydropteroate synthase (FOLD3), EC 2.5.1.15
   2-Amino-4-hydroxy-6-hydroxymethyl-7,8-dihydropteridine diphosphate + 4-Aminobenzoate -> Dihydropteroate + Diphosphate  (cytosol)
   Genes: g.210314.CDS.4493

18. dihydroneopterin aldolase (DHNPA), EC 4.1.2.25
   Dihydroneopterin -> 2-Amino-4-hydroxy-6-hydroxymethyl-7,8-dihydropteridine + glycolaldehyde  (cytosol)
   Genes: g.210314.CDS.2044

19. 2-amino-4-hydroxy-6-hydroxymethyldihydropteridine diphosphokinase (HPPK), EC 2.7.6.3
   2-Amino-4-hydroxy-6-hydroxymethyl-7,8-dihydropteridine + ATP -> 2-Amino-4-hydroxy-6-hydroxymethyl-7,8-dihydropteridine diphosphate + AMP + proton  (cytosol)
   Genes: g.210314.CDS.2684 or g.210314.CDS.4171

20. 5-Formethyltetrahydrofolate Cyclo-Ligase (FTHFCL), EC 6.3.3.2
   5-formyltetrahydrofolate(2-) + ATP -> ADP + 5,10-Methenyltetrahydrofolate + hydrogenphosphate  (cytosol)
   Genes: g.210314.CDS.4148

21. GTP 7, 8-8, 9-Dihydrolase (r0120), EC 3.5.4.16
   GTP + Water -> Formamidopyrimidine nucleoside triphosphate  (cytosol)
   Genes: g.210314.CDS.1653

22. Formamidopyrimidine Nucleoside Triphosphate 7, 8-8, 9-Dihydrolase (r0775), EC 3.5.4.16
   Formamidopyrimidine nucleoside triphosphate + Water -> 2,5-Diaminopyrimidine nucleoside triphosphate + Formate + proton  (cytosol)
   Genes: g.210314.CDS.1653

23. GTP 7, 8-8, 9-Dihydrolase (r0777), EC 3.5.4.16
   2,5-Diaminopyrimidine nucleoside triphosphate -> 2,5-Diamino-6-(5-triphosphoryl-3,4-trihydroxy-2-oxopentyl)- amino-4-oxopyrimidine  (cytosol)
   Genes: g.210314.CDS.1653

24. 2-Amino-4-Hydroxy-6- (Erythro-1, 2, 3-Trihydroxypropyl) Dihydropteridine Triphosphate 7, 8-8, 9-Dihydrolase (r0708), EC 3.5.4.16
   7,8-dihydroneopterin 3-triphosphate(4-) + Water -> 2,5-Diamino-6-(5-triphosphoryl-3,4-trihydroxy-2-oxopentyl)- amino-4-oxopyrimidine  (cytosol)
   Genes: g.210314.CDS.1653